Solute transport > channels > AMT family > ammonium transporter (AMT1)
Oryza sativa ssp. indica, MapMan bin assignment (PLAZA 5.0)

Identifier: 24.3.4.1
Parent bin: Solute transport > channels > AMT family

Genes assigned to this bin (2):
- OsR498G0204334900.01
- OsR498G0204334300.01
